A KEGG organism pathway
Organism: Vibrio breoganii (Prokaryotes > Bacteria > other Gammaproteobacteria > Vibrio)
Derived from the reference map by orthology, which does not show that the pathway is active here.

[Reaction sequence 1 (genes listed for only part of it)]
1. L-Aspartate => 4-Phospho-L-aspartate. ATP + L-Aspartate <=> ADP + 4-Phospho-L-aspartate (R00480, EC 2.7.2.4). Catalysed by aspartate kinase: A6E01_10780, A6E01_11645; bifunctional aspartokinase / homoserine dehydrogenase 1: A6E01_02220; bifunctional aspartokinase / homoserine dehydrogenase 2: A6E01_01000.
2. 4-Phospho-L-aspartate => L-Aspartate 4-semialdehyde. L-Aspartate 4-semialdehyde + Orthophosphate + NADP+ <=> 4-Phospho-L-aspartate + NADPH + H+ (R02291, EC 1.2.1.11). Catalysed by aspartate-semialdehyde dehydrogenase: A6E01_04045, A6E01_08495.
3. L-Aspartate 4-semialdehyde <=> L-Homoserine. L-Homoserine + NAD+ <=> L-Aspartate 4-semialdehyde + NADH + H+ (R01773, EC 1.1.1.3). Catalysed by bifunctional aspartokinase / homoserine dehydrogenase 1: A6E01_02220; bifunctional aspartokinase / homoserine dehydrogenase 2: A6E01_01000. Alternatively: L-Homoserine + NADP+ <=> L-Aspartate 4-semialdehyde + NADPH + H+ (R01775, EC 1.1.1.3). Catalysed by bifunctional aspartokinase / homoserine dehydrogenase 1: A6E01_02220; bifunctional aspartokinase / homoserine dehydrogenase 2: A6E01_01000.
4. L-Homoserine <=> O-Succinyl-L-homoserine. Succinyl-CoA + L-Homoserine <=> CoA + O-Succinyl-L-homoserine (R01777, EC 2.3.1.46). Catalysed by homoserine O-succinyltransferase/O-acetyltransferase: A6E01_11660.
5. O-Succinyl-L-homoserine => L-Cystathionine. O-Succinyl-L-homoserine + L-Cysteine <=> L-Cystathionine + Succinate (R03260, EC 2.5.1.48). Catalysed by cystathionine gamma-synthase: A6E01_00995.
6. From the product of step 3: L-Homoserine => O-Phospho-L-homoserine. ATP + L-Homoserine <=> ADP + O-Phospho-L-homoserine (R01771, EC 2.7.1.39). Catalysed by homoserine kinase: A6E01_02225.
7. O-Phospho-L-homoserine => L-Cystathionine. Reaction R13363. No gene is listed for this step.
8. L-Cystathionine => L-Homocysteine. L-Cystathionine + H2O <=> L-Homocysteine + Ammonia + Pyruvate (R01286, EC 4.4.1.13). Catalysed by cysteine-S-conjugate beta-lyase: A6E01_05540.
9. L-Homocysteine => L-Methionine. 5-Methyltetrahydrofolate + L-Homocysteine <=> Tetrahydrofolate + L-Methionine (R00946, EC 2.1.1.13). Catalysed by 5-methyltetrahydrofolate--homocysteine methyltransferase: A6E01_11650. Alternatively: 5-Methyltetrahydropteroyltri-L-glutamate + L-Homocysteine <=> Tetrahydropteroyltri-L-glutamate + L-Methionine (R04405, EC 2.1.1.14). Catalysed by 5-methyltetrahydropteroyltriglutamate--homocysteine methyltransferase: A6E01_04795.

[Reaction sequence 2]
1. L-Serine <=> O-Acetyl-L-serine. L-Serine + Acetyl-CoA <=> O-Acetyl-L-serine + CoA (R00586, EC 2.3.1.30). Catalysed by serine O-acetyltransferase: A6E01_12070.
2. O-Acetyl-L-serine + Hydrogen sulfide => L-Cysteine. O-Acetyl-L-serine + Hydrogen sulfide <=> L-Cysteine + Acetate (R00897, EC 2.5.1.47). Catalysed by cysteine synthase: A6E01_04290.

[Reaction sequence 3 (genes listed for only part of it)]
1. L-Methionine => S-Adenosyl-L-methionine. Orthophosphate + Diphosphate + S-Adenosyl-L-methionine <=> ATP + L-Methionine + H2O (R00177, EC 2.5.1.6). Catalysed by S-adenosylmethionine synthetase: A6E01_11030.
2. S-Adenosyl-L-methionine => S-Adenosyl-L-homocysteine. Reaction R10404. No gene is listed for this step.
3. S-Adenosyl-L-homocysteine => S-Ribosyl-L-homocysteine. S-Adenosyl-L-homocysteine + H2O <=> S-Ribosyl-L-homocysteine + Adenine (R00194, EC 3.2.2.9). Catalysed by adenosylhomocysteine nucleosidase: A6E01_02165, A6E01_18300.
4. S-Ribosyl-L-homocysteine => L-Homocysteine. S-Ribosyl-L-homocysteine <=> (S)-4,5-Dihydroxypentane-2,3-dione + L-Homocysteine (R01291, EC 4.4.1.21). Catalysed by S-ribosylhomocysteine lyase: A6E01_10700.
5. L-Homocysteine => L-Cystathionine. Reaction R10305. No gene is listed for this step.
6. L-Cystathionine <=> L-Cysteine. Reaction R01001. No gene is listed for this step.

[Further reactions]
  5'-Methylthioadenosine => 5-Methylthio-D-ribose. 5'-Methylthioadenosine + H2O <=> Adenine + 5-Methylthio-D-ribose (R01401, EC 3.2.2.9). Catalysed by adenosylhomocysteine nucleosidase: A6E01_02165, A6E01_18300.
  5'-Methylthioadenosine => S-Methyl-5-thio-D-ribose 1-phosphate. 5'-Methylthioadenosine + Orthophosphate <=> Adenine + S-Methyl-5-thio-D-ribose 1-phosphate (R01402, EC 2.4.2.28). Catalysed by purine-nucleoside/S-methyl-5'-thioadenosine phosphorylase / adenosine deaminase: A6E01_02460.
  4-Methylthio-2-oxobutanoic acid => L-Methionine. 4-Methylthio-2-oxobutanoic acid + L-Glutamate <=> L-Methionine + 2-Oxoglutarate (R07396, EC 2.6.1.57). Catalysed by aromatic-amino-acid transaminase: A6E01_07015.
  Methanethiol => L-Methionine. O-Acetyl-L-homoserine + Methanethiol <=> L-Methionine + Acetate (R00651, EC 2.5.1.49). Catalysed by O-acetylhomoserine (thiol)-lyase: A6E01_01400.
  L-Homoserine => O-Acetyl-L-homoserine. Acetyl-CoA + L-Homoserine <=> CoA + O-Acetyl-L-homoserine (R01776, EC 2.3.1.31). Catalysed by homoserine O-succinyltransferase/O-acetyltransferase: A6E01_11660.
  O-Acetyl-L-homoserine => L-Homocysteine. O-Acetyl-L-homoserine + Hydrogen sulfide <=> L-Homocysteine + Acetate (R01287, EC 2.5.1.49). Catalysed by O-acetylhomoserine (thiol)-lyase: A6E01_01400.
  O-Acetyl-L-homoserine => L-Homocysteine. O-Acetyl-L-homoserine + Thiosulfate + Thioredoxin + H+ <=> L-Homocysteine + Sulfite + Thioredoxin disulfide + Acetate (R02026). Catalysed by cystathionine gamma-synthase: A6E01_00995; O-acetylhomoserine (thiol)-lyase: A6E01_01400.
  O-Acetyl-L-homoserine => L-Cystathionine. O-Acetyl-L-homoserine + L-Cysteine <=> L-Cystathionine + Acetate (R03217, EC 2.5.1.48). Catalysed by cystathionine gamma-synthase: A6E01_00995.
  O-Succinyl-L-homoserine => 2-Oxobutanoate. O-Succinyl-L-homoserine + H2O <=> 2-Oxobutanoate + Succinate + Ammonia (R00999, EC 2.5.1.48). Catalysed by cystathionine gamma-synthase: A6E01_00995.
  2-Oxobutanoate <=> (S)-2-Aminobutanoate. (S)-2-Aminobutanoate + 2-Oxoglutarate <=> 2-Oxobutanoate + L-Glutamate (R10991, EC 2.6.1.42). Catalysed by branched-chain amino acid aminotransferase: A6E01_00150.
  (S)-2-Aminobutanoate => gamma-L-Glutamyl-L-2-aminobutyrate. ATP + L-Glutamate + (S)-2-Aminobutanoate <=> ADP + Orthophosphate + gamma-L-Glutamyl-L-2-aminobutyrate (R10993, EC 6.3.2.2). Catalysed by glutamate---cysteine ligase: A6E01_10705.
  gamma-L-Glutamyl-L-2-aminobutyrate => Ophthalmate. ATP + gamma-L-Glutamyl-L-2-aminobutyrate + Glycine <=> ADP + Orthophosphate + Ophthalmate (R10994, EC 6.3.2.3). Catalysed by glutathione synthase: A6E01_11055.
  O-Succinyl-L-homoserine => L-Homocysteine. O-Succinyl-L-homoserine + Hydrogen sulfide <=> L-Homocysteine + Succinate (R01288, EC 2.5.1.48). Catalysed by cystathionine gamma-synthase: A6E01_00995.
  L-Cysteine <=> Pyruvate. L-Cysteine + H2O <=> Hydrogen sulfide + Pyruvate + Ammonia (R00782, EC 4.4.1.13). Catalysed by cysteine-S-conjugate beta-lyase: A6E01_05540.
  3-Sulfino-L-alanine <=> L-Alanine + Sulfur dioxide (R00863, EC 4.1.1.12). Catalysed by aspartate 4-decarboxylase: A6E01_18540.
  3-Sulfino-L-alanine => 3-Sulfinylpyruvate. 3-Sulfino-L-alanine + 2-Oxoglutarate <=> 3-Sulfinylpyruvate + L-Glutamate (R02619, EC 2.6.1.1). Catalysed by aspartate aminotransferase: A6E01_16095.
  Mercaptopyruvate => Pyruvate. Mercaptopyruvate + Thioredoxin <=> Hydrogen sulfide + Pyruvate + Thioredoxin disulfide (R03105, EC 2.8.1.2). Catalysed by thiosulfate/3-mercaptopyruvate sulfurtransferase: A6E01_06045.
  L-Cysteine <=> Mercaptopyruvate. L-Cysteine + 2-Oxoglutarate <=> Mercaptopyruvate + Glutamate (R00896, EC 2.6.1.1). Catalysed by aspartate aminotransferase: A6E01_16095.
  L-Cysteate <=> 3-Sulfopyruvate. L-Cysteate + 2-Oxoglutarate <=> 3-Sulfopyruvate + L-Glutamate (R02433, EC 2.6.1.1). Catalysed by aspartate aminotransferase: A6E01_16095.
  L-Cysteine <=> D-Cysteine (R00903, EC 5.1.1.10). Catalysed by amino-acid racemase: A6E01_08745.
  L-Cystine => Thiocysteine. L-Cystine + H2O <=> Pyruvate + Ammonia + Thiocysteine (R02408, EC 4.4.1.13). Catalysed by cysteine-S-conjugate beta-lyase: A6E01_05540.
  L-Serine => Dehydroalanine. L-Serine <=> Dehydroalanine + H2O (R00590, EC 4.3.1.17). Catalysed by L-serine dehydratase: A6E01_16500, A6E01_17845.
  O-Phospho-L-serine <=> 3-Phosphonooxypyruvate. O-Phospho-L-serine + 2-Oxoglutarate <=> 3-Phosphonooxypyruvate + L-Glutamate (R04173, EC 2.6.1.52). Catalysed by phosphoserine aminotransferase: A6E01_07260.
  3-Phosphonooxypyruvate <=> 3-Phospho-D-glycerate. 3-Phospho-D-glycerate + NAD+ <=> 3-Phosphonooxypyruvate + NADH + H+ (R01513, EC 1.1.1.95). Catalysed by D-3-phosphoglycerate dehydrogenase / 2-oxoglutarate reductase: A6E01_10995.
  O-Phospho-L-serine => L-Cysteine. O-Phospho-L-serine + Hydrogen sulfide <=> L-Cysteine + Orthophosphate (R07274, EC 2.5.1.47). Catalysed by cysteine synthase: A6E01_04290.
  L-Methionine S-oxide => L-Methionine. L-Methionine + Thioredoxin disulfide + H2O <=> L-Methionine S-oxide + Thioredoxin (R02025, EC 1.8.4.14). Catalysed by L-methionine (R)-S-oxide reductase: A6E01_06665.
  (2R)-3-Sulfolactate <=> 3-Sulfopyruvate. (2R)-3-Sulfolactate + NAD+ <=> 3-Sulfopyruvate + NADH + H+ (R07136, EC 1.1.1.37). Catalysed by malate dehydrogenase: A6E01_01530.

[Other genes on the map]
  A6E01_09450: cysteine synthase

This pathway is Cysteine and methionine metabolism - Vibrio breoganii.
KEGG pathway vbr00270
Class: Metabolism > Amino acid metabolism

[Modules complete in this genome]
  Cysteine biosynthesis, serine => cysteine (M00021)
  Methionine biosynthesis, aspartate => homoserine => methionine (M00017)
